Phosphatidylglycerol biosynthesis in Enterococcus thailandicus

Class: Phospholipid metabolism. Proteins placed by automatic annotation (unreviewed entries).

Sub-pathway: phosphatidylglycerol from CDP-diacylglycerol
Step 1 of 2: CDP-diacylglycerol--glycerol-3-phosphate 1-phosphatidyltransferase (EC 2.7.8.5). Genes: A6E74_09820 (A0A179EQQ2), A6E74_11660 (A0A179EUE6)
  a CDP-1,2-diacyl-sn-glycerol + sn-glycerol 3-phosphate = a 1,2-diacyl-sn-glycero-3-phospho-(1'-sn-glycero-3'-phosphate) + CMP + H(+) [RHEA:12593]
